Gut microbiome atlas model msp_0348: Primary bile acid biosynthesis
Organism: unclassified Catabacter (metagenomic species pangenome msp_0348)
9 reactions.
The model file names no subsystems; reactions are grouped by the subsystem or pathway that their identifiers have in BiGG, VMH, KEGG or MetaCyc, so a group may be only a fragment of its pathway.

1. Taurocholate amidohydrolase, EC 3.5.1.24
   H2O + Taurocholate ⇌ Taurine + Cholate  (cytosol)

2. chenodeoxycholoyltaurine amidohydrolase, EC 3.5.1.24, 3.5.1.74
   H2O + Taurochenodeoxycholate ⇌ Taurine + Chenodiol  (cytosol)

3. Glycochenodeoxycholate amidohydrolase, EC 3.5.1.24
   H2O + Glycochenodeoxycholate ⇌ Glycine + Chenodiol  (cytosol)

4. Glycocholate amidohydrolase, EC 3.5.1.24
   H2O + Glycocholate ⇌ Glycine + Cholate  (cytosol)

5. 3alpha,7alpha-Dihydroxy-5beta-cholestane:NAD+ oxidoreductase, EC 1.1.1.50, 1.1.1.53
   NADH + H+ + 7alpha-Hydroxy-5beta-cholestan-3-one → NAD + 5beta-Cholestane-3alpha,7alpha-diol  (cytosol)

6. 3alpha,7alpha-Dihydroxy-5beta-cholestane:NADP+ oxidoreductase, EC 1.1.1.50, 1.1.1.53
   NADPH + H+ + 7alpha-Hydroxy-5beta-cholestan-3-one → NADP + 5beta-Cholestane-3alpha,7alpha-diol  (cytosol)

7. 3alpha,7alpha,12alpha-Trihydroxy-5beta-cholestane:NAD+, EC 1.1.1.50, 1.1.1.53
   NADH + H+ + 7alpha,12alpha-Dihydroxy-5beta-cholestan-3-one → NAD + 3alpha,7alpha,12alpha-Trihydroxycoprostane  (cytosol)

8. 3alpha,7alpha,12alpha-Trihydroxy-5beta-cholestane:NADP+, EC 1.1.1.50, 1.1.1.53
   NADPH + H+ + 7alpha,12alpha-Dihydroxy-5beta-cholestan-3-one → NADP + 3alpha,7alpha,12alpha-Trihydroxycoprostane  (cytosol)

9. 3alpha,7alpha-dihydroxy-5beta-cholestanate,NADPH:oxygenoxidoreductase (26-hydroxylating), EC 1.14.13.15
   NADPH + O2 + H+ + 3alpha,7alpha-Dihydroxy-5beta-cholestan-26-al ⇌ H2O + NADP + 3alpha,7alpha-Dihydroxy-5beta-cholestanate  (cytosol)